MapMan bin: Redox homeostasis > thiol-based redox regulation > thioredoxin activities
Species: Setaria italica
Database: MapMan bin assignment (PLAZA 5.0)
Identifier: 10.4.3
Parent bin: Redox homeostasis > thiol-based redox regulation
Child terms with annotated genes: Redox homeostasis > thiol-based redox regulation > thioredoxin activities > F-type thioredoxin (1); Redox homeostasis > thiol-based redox regulation > thioredoxin activities > plastidial thioredoxin (CDSP32) (1); Redox homeostasis > thiol-based redox regulation > thioredoxin activities > H-type thioredoxin (8); Redox homeostasis > thiol-based redox regulation > thioredoxin activities > O-type thioredoxin (1); Redox homeostasis > thiol-based redox regulation > thioredoxin activities > X-type thioredoxin (1); Redox homeostasis > thiol-based redox regulation > thioredoxin activities > atypical thioredoxin (ACHT) (6); Redox homeostasis > thiol-based redox regulation > thioredoxin activities > Y-type thioredoxin (1); Redox homeostasis > thiol-based redox regulation > thioredoxin activities > Z-type thioredoxin (1); Redox homeostasis > thiol-based redox regulation > thioredoxin activities > nucleoredoxin (4); Redox homeostasis > thiol-based redox regulation > thioredoxin activities > plastidial thioredoxin (WCRKC) (2)

Redox homeostasis > thiol-based redox regulation > thioredoxin activities > F-type thioredoxin (1):
Seita.9G237000

Redox homeostasis > thiol-based redox regulation > thioredoxin activities > plastidial thioredoxin (CDSP32) (1):
Seita.2G312300

Redox homeostasis > thiol-based redox regulation > thioredoxin activities > H-type thioredoxin (8):
Seita.3G185400, Seita.9G051600, Seita.9G051500, Seita.2G061900, Seita.3G099600, Seita.7G248600, Seita.3G203100, Seita.5G118200

Redox homeostasis > thiol-based redox regulation > thioredoxin activities > O-type thioredoxin (1):
- Seita.4G269100

Redox homeostasis > thiol-based redox regulation > thioredoxin activities > X-type thioredoxin (1):
- Seita.3G016700

Redox homeostasis > thiol-based redox regulation > thioredoxin activities > atypical thioredoxin (ACHT) (6):
- Seita.3G113300
- Seita.9G526400
- Seita.2G436600
- Seita.9G418200
- Seita.9G535600
- Seita.9G526200

Redox homeostasis > thiol-based redox regulation > thioredoxin activities > Y-type thioredoxin (1):
Seita.5G463500

Redox homeostasis > thiol-based redox regulation > thioredoxin activities > Z-type thioredoxin (1):
- Seita.6G129100

Redox homeostasis > thiol-based redox regulation > thioredoxin activities > nucleoredoxin (4):
Seita.9G369900, Seita.5G346500, Seita.7G231200, Seita.9G370000

Redox homeostasis > thiol-based redox regulation > thioredoxin activities > plastidial thioredoxin (WCRKC) (2):
Seita.1G336800, Seita.1G368100
